Organism: Flavobacterium noncentrifugens. Proteins placed by automatic annotation (unreviewed entries).

Member: dTDP-4-dehydrorhamnose 3,5-epimerase (EC 5.1.3.13). Genes: SAMN04487935_0759 (A0A1G8SZ31)
  dTDP-4-dehydro-6-deoxy-alpha-D-glucose = dTDP-4-dehydro-beta-L-rhamnose [RHEA:16969]
Member: dTDP-4-dehydrorhamnose reductase (EC 1.1.1.133). Genes: SAMN04487935_0760 (A0A1G8SZI5)
  dTDP-beta-L-rhamnose + NADP(+) = dTDP-4-dehydro-beta-L-rhamnose + NADPH + H(+) [RHEA:21796]

Pathway: dTDP-L-rhamnose biosynthesis (carbohydrate biosynthesis) in Flavobacterium noncentrifugens.
